One subsystem of Path2Models BMID000000142021, a genome-scale metabolic model of Pyrobaculum oguniense (strain DSM 13380 / JCM 10595 / TE7): 4 reactions and 4 genes.
The model assigns no subsystems; reactions are grouped by the KEGG pathway of their KEGG reaction, so a group may be only a fragment of its pathway. Arrows are two-way because the pipeline did not curate directions.

1. trans-3-Chloro-2-propene-1-ol:NAD+ oxidoreductase, EC 1.1.1.1
   H(+) + NADH(2-) + trans-3-Chloroallyl aldehyde <-> 3-chloroprop-2-en-1-ol + NAD(+)  (intracellular)
   Genes: Pogu_2006 or Pogu_2670

2. cis-3-chloro-2-propene-1-ol:NAD+ oxidoreductase, EC 1.1.1.1
   H(+) + NADH(2-) + cis-3-Chloroallyl aldehyde <-> cis-3-chloroprop-2-en-1-ol + NAD(+)  (intracellular)
   Genes: Pogu_2006 or Pogu_2670

3. toluene dioxygenase, EC 1.14.12.11
   4 H(+) + 3 Cl(-) + glyoxylate + NAD(+) <-> H(+) + NADH(2-) + trichloroethene + H2O + dioxygen  (intracellular)
   Genes: Pogu_1789 or Pogu_1802

4. toluene dioxygenase, EC 1.14.12.11
   5 H(+) + 2 formate + 3 Cl(-) + NAD(+) <-> H(+) + NADH(2-) + trichloroethene + 2 H2O + dioxygen  (intracellular)
   Genes: Pogu_1789 or Pogu_1802

Genes: Pogu_2006, Pogu_2670, Pogu_1789, Pogu_1802

Subsystem: Chloroalkane and chloroalkene degradation